Reactions with no subsystem in Bacillus halotolerans RRC 101
Subsystem of AGORA2 Bacillus halotolerans RRC 101, a genome-scale metabolic model of Bacillus halotolerans RRC 101, version 2.01. It holds 26 reactions and 47 genes.

1. ATP synthase (four protons for one ATP), EC 3.6.3.14
   ADP [cytosol] + 4 H+ [extracellular space] + phosphate [cytosol] → ATP [cytosol] + H2O [cytosol] + 3 H+ [cytosol]
   Genes: L236_RS0118645 and unknown genes and L236_RS0118665 and L236_RS0118685 and L236_RS0118640 and unknown gene and L236_RS0118650 and unknown gene

2. cytochrome oxidase bd (ubiquinol-8: 2 protons), EC 1.10.3.14
   2 H+ [cytosol] + 0.5 O2 [cytosol] + Ubiquinol-8 [cytosol] → H2O [cytosol] + 2 H+ [extracellular space] + Ubiquinone-8 [cytosol]
   Genes: ((L236_RS0115355 or L236_RS0119710) and (WP_024122595.1 or L236_RS0115350 or L236_RS0119715)) or unknown genes and (L236_RS0114170 or WP_003237652.1)) or unknown genes and L236_RS0119700)

3. menaquinol oxidase (7:2 protons), EC 1.10.3.12
   4 H+ [cytosol] + Menaquinol 7 [cytosol] + 0.5 O2 [cytosol] → H2O [cytosol] + 4 H+ [extracellular space] + Menaquinone 7 [cytosol]
   Genes: L236_RS0119380 and L236_RS0119385 and L236_RS0119375 and L236_RS0119370

4. Cytochrome-c reductase (menaquinol 7: 3 protons), EC 1.10.2.2
   2 Ferricytochrome c [cytosol] + H+ [cytosol] + Menaquinol 7 [cytosol] ⇌ 2 Ferrocytochrome C [cytosol] + 3 H+ [extracellular space] + Menaquinone 7 [cytosol]
   Genes: L236_RS0110815 and L236_RS0110820 and L236_RS0110810

5. cytochrome-c oxidase (2 protons), EC 1.9.3.1
   2 Ferrocytochrome C + 2 H+ + 0.5 O2 → 2 Ferricytochrome c + H2O  (cytosol)
   Genes: L236_RS0107470 or L236_RS0107485 or L236_RS0107475 or L236_RS0107480

6. cytochrome-c oxidase (H+/e- = 2), EC 1.9.3.1
   2 Ferrocytochrome C [cytosol] + 6 H+ [cytosol] + 0.5 O2 [cytosol] → 2 Ferricytochrome c [cytosol] + H2O [cytosol] + 4 H+ [extracellular space]
   Genes: L236_RS0107470 and L236_RS0107480 and L236_RS0107485 and L236_RS0107475

7. FMNH2-dependent monooxygenase, EC 1.14.14.5
   Reduced FMN + Isethionic acid + O2 → FMN + glycolaldehyde + H2O + H+ + Sulfite  (cytosol)
   Genes: L236_RS0103990 or WP_024120678.1

8. FMNH2-dependent monooxygenase (methanesulfonate), EC 1.14.14.34, 1.14.14.5, 1.14.14.
   Reduced FMN + methanesulfonate + O2 → formaldehyde + FMN + H2O + H+ + Sulfite  (cytosol)
   Genes: WP_024120678.1 or L236_RS0103990

9. FMNH2-dependent monooxygenase (ethanesulfonate)
   ethanesulfonate + Reduced FMN + O2 → Acetaldehyde + FMN + H2O + H+ + Sulfite  (cytosol)
   Genes: WP_024120678.1 or L236_RS0103990

10. FMNH2-dependent monooxygenase (butanesulfonate), EC 1.14.14.5
   butanesulfonate + Reduced FMN + O2 → Butanal + FMN + H2O + H+ + Sulfite  (cytosol)
   Genes: WP_024120678.1 or L236_RS0103990

11. FMN-dependent monooxygenase (hexanesulfonate)
   Reduced FMN + hexanesulfonate + O2 → FMN + H2O + H+ + hexanal + Sulfite  (cytosol)
   Genes: WP_024120678.1 or L236_RS0103990

12. FMNH2-dependent monooxygenase (sulfoacetate)
   Reduced FMN + O2 + sulfoacetate → FMN + glyoxylate + H2O + H+ + Sulfite  (cytosol)
   Genes: WP_024120678.1 or L236_RS0103990

13. Fe2 NAD oxidoreductase
   2 Fe2+ + H+ + NAD+ ⇌ 2 Fe3+ + NADH  (cytosol)
   Genes: L236_RS0116560 or L236_RS0115315

14. bio1
   0.0079397 10-Formyltetrahydrofolate + 0.0079397 2-Demethylmenaquinone 8 + 0.0079397 5-Methyltetrahydrofolate + 0.0079397 acyl carrier protein + 0.0018061 Peptidoglycan polymer (n subunits) + 0.0079397 Adenosylcobalamin + 0.0018061 Anteisoheptadecanoyllipoteichoic acid (n=24), linked, unsubstituted + 0.0018061 Anteisoheptadecanoyllipoteichoic acid (n=24), linked, N-acetyl-D-glucosamine + 0.0018061 Anteisoheptadecanoyllipoteichoic acid (n=24), linked, D-alanine substituted + 0.0018061 Anteisoheptadecanoyllipoteichoic acid (n=24), linked, glucose substituted + 0.26756 L-alanine + 0.0079397 S-Adenosyl-L-methionine + 0.1934 L-arginine + 0.14833 L-asparagine + 0.14833 L-aspartate + 41.2914 ATP + 0.0079397 calcium(2+) + 0.0079397 Chloride + 0.0085871 cardiolipin (tetraoctadecanoyl, n-C18:0) + 0.0085871 cardiolipin (14-methyl-hexadecanoyl, anteiso-C17) + 0.0085871 cardiolipin (15-methyl-hexadecanoyl, iso-C17) + 0.0079397 CoA + 0.0079397 Co2+ + 0.026124 CTP + 0.0079397 Cu2+ + 0.056954 L-cysteine + 0.015131 dATP + 0.011744 dCTP + 0.011744 dGTP + DNA replication + 0.015131 dTTP + 0.0079397 FAD + 0.0079397 Fe2+ + 0.0079397 Fe3+ + 0.261 L-glutamine + 0.261 L-glutamate + 0.40933 Glycine + 0.0018061 glycerol teichoic acid (n=45), linked, unsubstituted + 0.0018061 glycerol teichoic acid (n=45), linked, D-ala substituted + 0.0018061 glycerol teichoic acid (n=45), linked, glucose substituted + 0.0079397 Reduced glutathione + 0.042403 GTP + 41.257 H+ + 0.081948 L-histidine + 0.0018061 Isoheptadecanoyllipoteichoic acid (n=24), linked, unsubstituted + 0.0018061 Isoheptadecanoyllipoteichoic acid (n=24), linked, N-acetyl-D-glucosamine + 0.0018061 Isoheptadecanoyllipoteichoic acid (n=24), linked, D-alanine substituted + 0.0018061 Isoheptadecanoyllipoteichoic acid (n=24), linked, glucose substituted + 0.27043 L-isoleucine + 0.0079397 potassium + 0.34746 L-leucine + 0.3237 L-lysine + 0.1135 L-methionine + 0.0079397 magnesium + 0.0079397 Mn2+ + 0.0079397 Menaquinone 8 + 0.0079397 NAD+ + 0.0079397 NADP+ + 0.0085871 phosphatidylethanolamine (dioctadecanoyl, n-C18:0) + 0.0085871 Phosphatidylethanolamine (14-methyl-hexadecanoyl, anteiso-C17) + 0.0085871 Phosphatidylethanolamine (15-methyl-hexadecanoyl, iso-C17) + 0.0085871 Phosphatidylglycerol (dioctadecanoyl, n-C18:0) + 0.0085871 Phosphatidylglycerol (14-methyl-hexadecanoyl, anteiso-C17) + 0.0085871 Phosphatidylglycerol (15-methyl-hexadecanoyl, iso-C17) + 0.17619 L-phenylalanine + 0.0079397 Protoheme + 0.16103 L-proline + Protein biosynthesis + 0.0079397 Putrescine + 0.0079397 Pyridoxal 5-phosphate + 0.0079397 Ubiquinone-8 + 0.0079397 Riboflavin + RNA transcription + 0.21675 L-serine + 0.0079397 Siroheme + 0.0079397 sulfate + 0.0079397 Spermidine + 0.0018061 Stearoyllipoteichoic acid (n=24), linked, unsubstituted + 0.0018061 Stearoyllipoteichoic acid (n=24), linked, N-acetyl-D-glucosamine + 0.0018061 Stearoyllipoteichoic acid (n=24), linked, D-alanine substituted + 0.0018061 Stearoyllipoteichoic acid (n=24), linked, glucose substituted + 0.0018061 minor teichoic acid (acetylgalactosamine glucose phosphate, n=30) + 0.001806 teichuronic acid (GlcA + GalNac, 45 repeating unit) + 0.0079397 5,6,7,8-Tetrahydrofolate + 0.0079397 Thiamine diphosphate + 0.18684 L-threonine + 0.054496 L-tryptophan + 0.11104 L-tyrosine + 0.0018061 Undecaprenyl diphosphate + 0.001806 UDP-D-glucuronate + 0.028225 UTP + 0.30772 L-valine + 0.0079397 Zinc → 0.0072242 Peptidoglycan polymer (n-1 subunits) + 41.257 ADP + 0.0079397 apoprotein + Produced biomass + 0.0079397 Cobinamide + 0.0079397 5,6-Dimethylbenzimidazole + 45.354 H2O + 41.2491 phosphate + 0.1849 Diphosphate  (cytosol)

15. flavin reductase (NAD), EC 1.5.1.36, 1.5.1.41
   H+ + NADH + Riboflavin → NAD+ + Reduced riboflavin  (cytosol)
   Genes: L236_RS0111780

16. ferredoxin oxidoreductase, EC 1.18.1.2
   Reduced ferredoxin + NADP+ ⇌ Oxidized ferredoxin + H+ + NADPH  (cytosol)
   Genes: WP_024122718.1 or WP_024120161.1

17. hydrogenase (ubiquinone-8: 2 protons), EC 1.12.99.6
   Hydrogen [cytosol] + 2 H+ [cytosol] + Ubiquinone-8 [cytosol] → 2 H+ [extracellular space] + Ubiquinol-8 [cytosol]
   Genes: unknown genes and (L236_RS0119715 or L236_RS0115350 or WP_024122595.1) and unknown genes

18. NADH dehydrogenase (ubiquinone-8 ), EC 1.6.5.3
   H+ + NADH + Ubiquinone-8 → NAD+ + Ubiquinol-8  (cytosol)
   Genes: (WP_049809958.1 or L236_RS0116150 or L236_RS0113000 or L236_RS0106035 or WP_024122723.1 or L236_RS0116110) or L236_RS0100140

19. NADH dehydrogenase (demethylmenaquinone-8 & 0 protons), EC 1.6.5.3
   2-Demethylmenaquinone 8 + H+ + NADH → 2-Demethylmenaquinol 8 + NAD+  (cytosol)
   Genes: (WP_049809958.1 or L236_RS0116150 or L236_RS0113000 or L236_RS0116110 or WP_024122723.1 or L236_RS0106035) or L236_RS0100140

20. Nitrate reductase (Ubiquinol-8), EC 1.7.99.4
   2 H+ [cytosol] + Nitrate [cytosol] + Ubiquinol-8 [cytosol] → H2O [cytosol] + 2 H+ [extracellular space] + Nitrite [cytosol] + Ubiquinone-8 [cytosol]
   Genes: L236_RS0100875 or (L236_RS0118895 and L236_RS0118900 and L236_RS0118890 and L236_RS0118905)

21. nitrite Reductase (NADH), EC 1.7.1.15
   5 H+ + 3 NADH + Nitrite → 2 H2O + 3 NAD+ + Ammonium  (cytosol)
   Genes: L236_RS0100865 and (L236_RS0100880 or L236_RS0100870) and L236_RS0100875

22. Nitrite reductase (NADP), EC 1.7.1.4
   5 H+ + 3 NADPH + Nitrite → 2 H2O + 3 NADP+ + Ammonium  (cytosol)
   Genes: (L236_RS0100870 or L236_RS0100880) or L236_RS0100865

23. sn-glycerol 3-phosphate:quinone oxidoreductase
   Glycerol 3-phosphate + Chinone ⇌ Dihydroxyacetone phosphate + Hydroquinone  (cytosol)
   Genes: WP_024121874.1

24. cytochrome oxidase bd (menaquinol-8: 2 protons), EC 1.10.3.12
   2 H+ [cytosol] + Menaquinol 8 [cytosol] + 0.5 O2 [cytosol] → H2O [cytosol] + 2 H+ [extracellular space] + Menaquinone 8 [cytosol]
   Genes: (L236_RS0115350 or WP_024122595.1 or L236_RS0119715) or (L236_RS0115355 or L236_RS0119710) or (L236_RS0114170 or WP_003237652.1)

25. NADH dehydrogenase (menaquinone-8 & 0 protons), EC 1.6.5.3
   H+ + Menaquinone 8 + NADH → Menaquinol 8 + NAD+  (cytosol)
   Genes: (L236_RS0116150 or WP_049809958.1 or L236_RS0113000 or WP_024122723.1 or L236_RS0116110 or L236_RS0106035) or L236_RS0100140

26. Nitrate reductase (Menaquinol-8), EC 1.7.99.4
   2 H+ [cytosol] + Menaquinol 8 [cytosol] + Nitrate [cytosol] → H2O [cytosol] + 2 H+ [extracellular space] + Menaquinone 8 [cytosol] + Nitrite [cytosol]
   Genes: (L236_RS0100870 or L236_RS0100880) or L236_RS0100875 or (L236_RS0118905 and L236_RS0118890 and L236_RS0118900 and L236_RS0118895)

Genes: L236_RS0118645, L236_RS0118665, L236_RS0118685, L236_RS0118640, L236_RS0118650, L236_RS0107470, L236_RS0107485, L236_RS0107475, L236_RS0107480, L236_RS0110815, L236_RS0110820, L236_RS0110810, L236_RS0115355, L236_RS0119710, WP_024122595.1, L236_RS0115350, L236_RS0119715, L236_RS0114170, WP_003237652.1, L236_RS0119700, L236_RS0119380, L236_RS0119385, L236_RS0119375, L236_RS0119370, L236_RS0103990, WP_024120678.1, L236_RS0116560, L236_RS0115315, L236_RS0111780, WP_024122718.1, WP_024120161.1, L236_RS0116150, WP_049809958.1, L236_RS0113000, WP_024122723.1, L236_RS0116110, L236_RS0106035, L236_RS0100140, L236_RS0100875, L236_RS0118895, L236_RS0118900, L236_RS0118890, L236_RS0118905, L236_RS0100870, L236_RS0100880, L236_RS0100865, WP_024121874.1